RNA processing > organelle machinery > RNA modification > A-to-I RNA editing
Cenchrus purpureus, MapMan bin assignment (PLAZA 5.0)

Identifier: 16.11.3.4
Parent bin: RNA processing > organelle machinery > RNA modification
Child terms with annotated genes: RNA processing > organelle machinery > RNA modification > A-to-I RNA editing > chloroplast-tRNA adenosine deaminase (2)

RNA processing > organelle machinery > RNA modification > A-to-I RNA editing > chloroplast-tRNA adenosine deaminase (2):
- GWHGAORA016362
- GWHGAORA027181
